Pyridoxal phosphate biosynthesis in Fontisphaera persica B-154

Genome GCF_024832785.1 (Verrucomicrobiota); 5 of 8 orthologous groups present.

- PdxB, 4-phosphoerythronate dehydrogenase (COG1052; EC 1.1.1.290): NXS98_RS01565 (WP_283846705.1, 319 aa)
- dxs, Deoxyxylulose-5-phosphate synthase (COG1154; EC 2.2.1.7): NXS98_RS06530 (WP_283847671.1, 668 aa)
- pdxA, 4-hydroxy-L-threonine phosphate dehydrogenase PdxA (COG1995; EC 1.1.1.262): NXS98_RS16465 (WP_283846150.1, 328 aa)
- pdxJ, Pyridoxine 5'-phosphate synthase PdxJ (COG0854; EC 2.6.99.2): NXS98_RS13515 (WP_283845545.1, 251 aa)
- pdxH, Pyridoxine/pyridoxamine 5'-phosphate oxidase (COG0259; EC 1.4.3.5): NXS98_RS07835 (WP_283847922.1, 194 aa)
Not found in this genome: pdxK (COG2240), SNZ1 (COG0214), SNZ2 (COG0311)
